Target: Atl2
Organism: Mus musculus (translated from human by orthology)
Identifier: Q6PA06
Protein name: Atlastin-2

Regulation collected from pathway and interaction resources:
1. Binding partners, no direction known: Ywhaz [HINT, SPIKE; PMID 15161933, 35271311]